Hexose metabolism in Sphingobacterium lactis

Class: Carbohydrate metabolism. Proteins placed by automatic annotation (unreviewed entries).

Member: aldose 1-epimerase (EC 5.1.3.3). Genes: SAMN05421877_101108 (A0A1H5RYD6), SAMN05421877_103165 (A0A1H5VL08), SAMN05421877_11352 (A0A1H6C5A0)
  alpha-D-glucose = beta-D-glucose [RHEA:10264]
